A KEGG organism pathway
Organism: Kerstersia gyiorum (Prokaryotes > Bacteria > Betaproteobacteria > Kerstersia)
Projected from a reference pathway through KEGG orthologs, so not all of it need apply to this organism.

[Reaction sequence 1 (genes listed for only part of it)]
1. GTP => 2,5-Diamino-6-(5-phospho-D-ribosylamino)pyrimidin-4(3H)-one. GTP + 4 H2O <=> Formate + 2,5-Diamino-6-(5-phospho-D-ribosylamino)pyrimidin-4(3H)-one + 2 Orthophosphate (R00425, EC 3.5.4.25). Catalysed by 3,4-dihydroxy 2-butanone 4-phosphate synthase / GTP cyclohydrolase II: ribB (EHF36_03475).
2. 2,5-Diamino-6-(5-phospho-D-ribosylamino)pyrimidin-4(3H)-one => 5-Amino-6-(5'-phosphoribosylamino)uracil. 2,5-Diamino-6-(5-phospho-D-ribosylamino)pyrimidin-4(3H)-one + H2O <=> 5-Amino-6-(5'-phosphoribosylamino)uracil + Ammonia (R03459, EC 3.5.4.26). Catalysed by diaminohydroxyphosphoribosylaminopyrimidine deaminase / 5-amino-6-(5-phosphoribosylamino)uracil reductase: ribD (EHF36_01060).
3. 5-Amino-6-(5'-phosphoribosylamino)uracil => 5-Amino-6-(5'-phospho-D-ribitylamino)uracil. 5-Amino-6-(5'-phospho-D-ribitylamino)uracil + NADP+ <=> 5-Amino-6-(5'-phosphoribosylamino)uracil + NADPH + H+ (R03458, EC 1.1.1.193). Catalysed by diaminohydroxyphosphoribosylaminopyrimidine deaminase / 5-amino-6-(5-phosphoribosylamino)uracil reductase: ribD.
4. 5-Amino-6-(5'-phospho-D-ribitylamino)uracil => 5-Amino-6-(1-D-ribitylamino)uracil. Reaction R07280. No gene is listed for this step.
5. New starting compound: D-Ribulose 5-phosphate => L-3,4-Dihydroxybutan-2-one 4-phosphate. D-Ribulose 5-phosphate <=> L-3,4-Dihydroxybutan-2-one 4-phosphate + Formate (R07281, EC 4.1.99.12). Catalysed by 3,4-dihydroxy 2-butanone 4-phosphate synthase / GTP cyclohydrolase II: ribB.
6. 5-Amino-6-(1-D-ribitylamino)uracil + L-3,4-Dihydroxybutan-2-one 4-phosphate => 6,7-Dimethyl-8-(D-ribityl)lumazine. 5-Amino-6-(1-D-ribitylamino)uracil + L-3,4-Dihydroxybutan-2-one 4-phosphate <=> 6,7-Dimethyl-8-(D-ribityl)lumazine + 2 H2O + Orthophosphate (R04457, EC 2.5.1.78). Catalysed by 6,7-dimethyl-8-ribityllumazine synthase: EHF36_10865, EHF36_03480.
7. 6,7-Dimethyl-8-(D-ribityl)lumazine => Riboflavin. 2 6,7-Dimethyl-8-(D-ribityl)lumazine <=> Riboflavin + 5-Amino-6-(1-D-ribitylamino)uracil (R00066, EC 2.5.1.9). Catalysed by riboflavin synthase: EHF36_01065.
8. Riboflavin => FMN. ATP + Riboflavin <=> ADP + FMN (R00549, EC 2.7.1.26). Catalysed by riboflavin kinase / FMN adenylyltransferase: EHF36_07625.
9. FMN => FAD. ATP + FMN <=> Diphosphate + FAD (R00161, EC 2.7.7.2). Catalysed by riboflavin kinase / FMN adenylyltransferase: EHF36_07625.

[Further reactions]
* FMN => Reduced FMN. Reduced FMN + NAD+ <=> FMN + NADH + H+ (R05705, EC 1.5.1.36). Catalysed by 4-hydroxyphenylacetate 3-hydroxylase, reductase component: EHF36_15915.
* Dimethylallyl phosphate + Reduced FMN => Prenylated FMNH2. Dimethylallyl phosphate + Reduced FMN <=> Prenylated FMNH2 + Orthophosphate (R11225, EC 2.5.1.129). Catalysed by flavin prenyltransferase: EHF36_00725.
* FMN => Reduced FMN. Reduced FMN + NADP+ <=> FMN + NADPH + H+ (R05706, EC 1.5.1.38). Catalysed by FMN reductase: ssuE (EHF36_15930).
* Riboflavin => Reduced riboflavin. Reduced riboflavin + NAD+ <=> Riboflavin + NADH + H+ (R09750, EC 1.5.1.36). Catalysed by 4-hydroxyphenylacetate 3-hydroxylase, reductase component: EHF36_15915.
* FAD => FADH2. FADH2 + NAD+ <=> FAD + NADH + H+ (R09748, EC 1.5.1.36). Catalysed by 4-hydroxyphenylacetate 3-hydroxylase, reductase component: EHF36_15915.
* Dimethylallyl diphosphate => Dimethylallyl phosphate. Dimethylallyl diphosphate + H2O <=> Dimethylallyl phosphate + Orthophosphate (R12896, EC 3.6.1.-). Catalysed by ADP-ribose diphosphatase: EHF36_07040.

This pathway is Riboflavin metabolism - Kerstersia gyiorum.
KEGG pathway kgy00740
Class: Metabolism > Metabolism of cofactors and vitamins
